# Nitrotoluene degradation - Corynebacterium sanguinis
KEGG pathway csan00633
Organism: Corynebacterium sanguinis (Prokaryotes > Bacteria > Actinomycetota > Corynebacterium)
Projected from a reference pathway through KEGG orthologs, so not all of it need apply to this organism.
Class: Metabolism > Xenobiotics biodegradation and metabolism

[Reactions]
* Trinitrotoluene => 4-Hydroxylamino-2,6-dinitrotoluene. Trinitrotoluene + 2 NADPH + 2 H+ <=> 4-Hydroxylamino-2,6-dinitrotoluene + 2 NADP+ + H2O (R08014, EC 1.-.-.-). Catalysed by N-ethylmaleimide reductase: E3227_02040.
* Trinitrotoluene => 4-Hydroxylamino-2,6-dinitrotoluene. Trinitrotoluene + 2 NADH + 2 H+ <=> 4-Hydroxylamino-2,6-dinitrotoluene + 2 NAD+ + H2O (R08017, EC 1.-.-.-). Catalysed by N-ethylmaleimide reductase: E3227_02040.
* Trinitrotoluene => 2-Hydroxylamino-4,6-dinitrotoluene. Trinitrotoluene + 2 NADH + 2 H+ <=> 2-Hydroxylamino-4,6-dinitrotoluene + 2 NAD+ + H2O (R08042, EC 1.-.-.-). Catalysed by N-ethylmaleimide reductase: E3227_02040.
